Nicotinate and nicotinamide metabolism - Glycocaulis abyssi
KEGG pathway gaby00760
Organism: Glycocaulis abyssi (Prokaryotes > Bacteria > Alphaproteobacteria > Glycocaulis)
Projected from a reference pathway through KEGG orthologs, so not all of it need apply to this organism.
Only part of this genome's gene assignments is listed here.
Class: Metabolism > Metabolism of cofactors and vitamins

Reactions:
Iminoaspartate => Quinolinate. Quinolinate + 2 H2O + Orthophosphate <=> Iminoaspartate + Glycerone phosphate (R04292, EC 2.5.1.72). Catalysed by quinolinate synthase: nadA (AB6B38_06235).
Quinolinate => Nicotinate D-ribonucleotide. Nicotinate D-ribonucleotide + Diphosphate + CO2 <=> Quinolinate + 5-Phospho-alpha-D-ribose 1-diphosphate (R03348, EC 2.4.2.19). Catalysed by nicotinate-nucleotide pyrophosphorylase (carboxylating): nadC (AB6B38_06225).
Nicotinate D-ribonucleotide => Nicotinate D-ribonucleoside. Nicotinate D-ribonucleotide + H2O <=> Nicotinate D-ribonucleoside + Orthophosphate (R03346, EC 3.1.3.5). Catalysed by 5'/3'-nucleotidase: surE (AB6B38_05000).
Deamino-NAD+ => Nicotinate D-ribonucleotide. Deamino-NAD+ + H2O <=> AMP + Nicotinate D-ribonucleotide (R03004, EC 3.6.1.22, 3.6.1.9). Catalysed by NAD+ diphosphatase: nudC (AB6B38_00540); nucleoside triphosphate diphosphatase: mazG (AB6B38_03825).
NAD+ => Nicotinamide D-ribonucleotide. NAD+ + H2O <=> AMP + Nicotinamide D-ribonucleotide (R00103, EC 3.6.1.22, 3.6.1.9). Catalysed by NAD+ diphosphatase: nudC; nucleoside triphosphate diphosphatase: mazG.
Nicotinamide D-ribonucleotide => Nicotinamide-beta-riboside. Nicotinamide D-ribonucleotide + H2O <=> Nicotinamide-beta-riboside + Orthophosphate (R02323, EC 3.1.3.5). Catalysed by 5'/3'-nucleotidase: surE.
